Pathway: Monobactam biosynthesis - Dissulfurispira thermophila
KEGG pathway dtp00261
Organism: Dissulfurispira thermophila (Prokaryotes > Bacteria > Nitrospirota > Dissulfurispira)
Projected from a reference pathway through KEGG orthologs, so not all of it need apply to this organism.
Class: Metabolism > Biosynthesis of other secondary metabolites

## Reactions
- L-Aspartate => 4-Phospho-L-aspartate. ATP + L-Aspartate <=> ADP + 4-Phospho-L-aspartate (R00480, EC 2.7.2.4). Catalysed by aspartate kinase: JZK55_04070.
- Sulfate => Adenylyl sulfate. ATP + Sulfate <=> Diphosphate + Adenylyl sulfate (R00529, EC 2.7.7.4). Catalysed by sulfate adenylyltransferase: sat (JZK55_21820).
- Pyruvate + L-Aspartate 4-semialdehyde => (2S,4S)-4-Hydroxy-2,3,4,5-tetrahydrodipicolinate. L-Aspartate 4-semialdehyde + Pyruvate <=> (2S,4S)-4-Hydroxy-2,3,4,5-tetrahydrodipicolinate + H2O (R10147, EC 4.3.3.7). Catalysed by 4-hydroxy-tetrahydrodipicolinate synthase: dapA (JZK55_03220).
- (2S,4S)-4-Hydroxy-2,3,4,5-tetrahydrodipicolinate => 2,3,4,5-Tetrahydrodipicolinate. 2,3,4,5-Tetrahydrodipicolinate + NAD+ + H2O <=> (2S,4S)-4-Hydroxy-2,3,4,5-tetrahydrodipicolinate + NADH + H+ (R04198, EC 1.17.1.8). Catalysed by 4-hydroxy-tetrahydrodipicolinate reductase: dapB1 (JZK55_11720).
- (2S,4S)-4-Hydroxy-2,3,4,5-tetrahydrodipicolinate => 2,3,4,5-Tetrahydrodipicolinate. 2,3,4,5-Tetrahydrodipicolinate + NADP+ + H2O <=> (2S,4S)-4-Hydroxy-2,3,4,5-tetrahydrodipicolinate + NADPH + H+ (R04199, EC 1.17.1.8). Catalysed by 4-hydroxy-tetrahydrodipicolinate reductase: dapB1.

## Other genes on the map
- asd (JZK55_22870): aspartate-semialdehyde dehydrogenase [K00133; EC 1.2.1.11]
